mRNA surveillance pathway - Lates calcarifer (barramundi perch)
KEGG pathway lcf03015
Organism: Lates calcarifer (barramundi perch) (Eukaryotes > Animals > Fishes > other Teleostei)
Genes are placed on KEGG's reference pathway by orthology. The organism may not use every step.
Class: Genetic Information Processing > Translation

The mRNA surveillance pathway is a quality control mechanism that detects and degrades abnormal mRNAs. These pathways include nonsense-mediated mRNA decay (NMD), nonstop mRNA decay (NSD), and no-go decay (NGD). NMD is a mechanism that eliminates mRNAs containing premature translation-termination codons (PTCs). In vertebrates, PTCs trigger efficient NMD when located upstream of an exon junction complex (EJC). Upf3, together with Upf1 and Upf2, may signal the presence of the PTC to the 5'end of the transcript, resulting in decapping and rapid exonucleolytic digestion of the mRNA. In the NSD pathway, which targets mRNAs lacking termination codons, the ribosome is believed to translate through the 3' untranslated region and stall at the end of the poly(A) tail. NSD involves an eRF3-like protein, Ski7p, which is hypothesized to bind the empty A site of the ribosome and recruit the exosome to degrade the mRNA from the 3' end. NGD targets mRNAs with stalls in translation elongation for endonucleolytic cleavage in a process involving the Dom34 and Hbs1 proteins.

Interactions and regulation (reference wiring, genes placed by orthology)
- Key: -> activation, -| inhibition, => induced expression, =| repressed expression, --- binding, -+- dissociation, ..> indirect effect, -/- lost interaction, ... state change.
- ncbp1 --- ncbp2; 108883653 [UPF1]/108902765 [UPF1]
- nudt21 --- cpsf6/108889657 [CPSF6_7]
- clp1 --- pcf11
- the complex of fip1l1a/fip1l1b + cpsf3/108888139 [CPSF3] + cpsf2 + cpsf1 + cpsf4 --- the complex of wdr33 + wdr82/108886515 [WDR82] + ppp1cc group (ppp1cc, ppp1caa, 108873472 [PPP1C], 108875036 [PPP1C], 108882045 [PPP1C]) + ssu72
- nxf1a --- nxt2
- sympk --- the complex of cstf1 + cstf2 + cstf3
- dazap1 group (dazap1, msi1b, msi2b, 108893503 [MSI], 108899685 [MSI]) --- pabpc4 group (pabpc4, 108876275 [PABPC], 108889490 [PABPC], 108898133 [PABPC])
- 108899222 [ETF1] --- the complex of 108883653 [UPF1]/108902765 [UPF1] + upf2 + upf3a/108879929 [UPF3]/108895420 [UPF3]
- the complex of 108883653 [UPF1]/108902765 [UPF1] + upf2 + upf3a/108879929 [UPF3]/108895420 [UPF3] --- gspt1/gspt1l
- gspt1/gspt1l --- pabpc4 group
- smg1 --- ppp2cab group (ppp2cab, ppp2r1bb, ppp2r2aa, ppp2r2ba, ppp2r2ab, ppp2r2ca, ppp2r2d, ppp2r3c, ppp2r3b, ppp2r5d, ppp2r5ca, ppp2r5b, ppp2r5a, ppp2r5cb, ppp2r5eb, 108875225 [PPP2C], 108882943 [PPP2C], 108885534 [PPP2R2], 108886658 [PPP2R2], 108874999 [PPP2R3], 108882368 [PPP2R5]); smg7
- smg1 -> 108883653 [UPF1]/108902765 [UPF1] (phosphorylation, binding/association)
- smg7 --- smg5; 108883653 [UPF1]/108902765 [UPF1]
- smg5 --- 108883653 [UPF1]/108902765 [UPF1]
- ppp2cab group --- smg5; smg6
- smg6 --- 108883653 [UPF1]/108902765 [UPF1]
- hbs1l --- pelo

Genes
- rnmt (108889946): mRNA cap guanine-N7 methyltransferase [K00565; EC 2.1.1.56]
- 108899222: eukaryotic peptide chain release factor subunit 1 [K03265]
- gspt1 (108889131): eukaryotic peptide chain release factor GTP-binding subunit ERF3A [K03267]
- gspt1l (108898115): LOW QUALITY PROTEIN: G1 to S phase transition 1, like [K03267]
- ppp2r1bb (108895267): serine/threonine-protein phosphatase 2A 65 kDa regulatory subunit A beta isoform [K03456]
- ppp2r2aa (108878312): serine/threonine-protein phosphatase 2A 55 kDa regulatory subunit B alpha isoform [K04354]
- ppp2r2ba (108882808): serine/threonine-protein phosphatase 2A 55 kDa regulatory subunit B beta isoform isoform X1 [K04354]
- 108885534: serine/threonine-protein phosphatase 2A 55 kDa regulatory subunit B beta isoform isoform X1 [K04354]
- 108886658: LOW QUALITY PROTEIN: serine/threonine-protein phosphatase 2A 55 kDa regulatory subunit B alpha isoform [K04354]
- ppp2r2ab (108894427): serine/threonine-protein phosphatase 2A 55 kDa regulatory subunit B alpha isoform [K04354]
- ppp2r2ca (108896445): LOW QUALITY PROTEIN: protein phosphatase 2, regulatory subunit B, gamma a [K04354]
- ppp2r2d (108897316): serine/threonine-protein phosphatase 2A 55 kDa regulatory subunit B delta isoform [K04354]
- 108875225: serine/threonine-protein phosphatase 2A catalytic subunit beta isoform [K04382; EC 3.1.3.16]
- 108882943: serine/threonine-protein phosphatase 2A catalytic subunit alpha isoform isoform X1 [K04382; EC 3.1.3.16]
- ppp2cab (108893912): serine/threonine-protein phosphatase 2A catalytic subunit alpha isoform [K04382; EC 3.1.3.16]
- sympk (108897213): symplekin [K06100]
- 108873472: serine/threonine-protein phosphatase PP1-beta catalytic subunit [K06269; EC 3.1.3.16]
- 108875036: serine/threonine-protein phosphatase PP1-beta catalytic subunit [K06269; EC 3.1.3.16]
- ppp1cc (108878132): serine/threonine-protein phosphatase PP1-gamma catalytic subunit A [K06269; EC 3.1.3.16]
- ppp1caa (108880625): protein phosphatase 1, catalytic subunit, alpha isozyme a [K06269; EC 3.1.3.16]
- 108882045: serine/threonine-protein phosphatase PP1-beta catalytic subunit [K06269; EC 3.1.3.16]
- pelo (108890406): protein pelota homolog [K06965]
- smg1 (108898468): serine/threonine-protein kinase SMG1 isoform X1 [K08873; EC 2.7.11.1]
- smg6 (108893430): telomerase-binding protein EST1A [K11124; EC 3.1.-.-]
- smg5 (108899466): nonsense-mediated mRNA decay factor SMG5 [K11125]
- 108874999: LOW QUALITY PROTEIN: serine/threonine-protein phosphatase 2A regulatory subunit B'' subunit alpha-like [K11583]
- ppp2r3c (108896180): LOW QUALITY PROTEIN: serine/threonine-protein phosphatase 2A regulatory subunit B'' subunit gamma [K11583]
- ppp2r3b (108901295): LOW QUALITY PROTEIN: serine/threonine-protein phosphatase 2A regulatory subunit B'' subunit beta [K11583]
- ppp2r5d (108874365): serine/threonine-protein phosphatase 2A 56 kDa regulatory subunit delta isoform [K11584]
- ppp2r5ca (108875006): serine/threonine-protein phosphatase 2A 56 kDa regulatory subunit gamma isoform isoform X1 [K11584]
- 108882368: serine/threonine-protein phosphatase 2A 56 kDa regulatory subunit delta isoform [K11584]
- ppp2r5b (108888773): serine/threonine-protein phosphatase 2A 56 kDa regulatory subunit beta isoform isoform X1 [K11584]
- ppp2r5a (108895966): LOW QUALITY PROTEIN: serine/threonine-protein phosphatase 2A 56 kDa regulatory subunit alpha isoform [K11584]
- ppp2r5cb (108896798): LOW QUALITY PROTEIN: protein phosphatase 2, regulatory subunit B', gamma b [K11584]
- ppp2r5eb (108901633): protein phosphatase 2, regulatory subunit B', epsilon isoform X1 [K11584]
- ddx39b (108896383): DEAD (Asp-Glu-Ala-Asp) box polypeptide 39B isoform X1 [K12812; EC 5.6.2.7]
- acin1a (108883933): apoptotic chromatin condensation inducer in the nucleus [K12875]
- acin1b (108903047): apoptotic chromatin condensation inducer 1b [K12875]
- rbm8a (108899514): RNA-binding protein 8A [K12876]
- magoh (108878925): protein mago nashi homolog [K12877]
- 108901682: protein mago nashi homolog [K12877]
- alyref (108881046): THO complex subunit 4 [K12881]
- 108884547: THO complex subunit 4 [K12881]
- ncbp1 (108885317): nuclear cap-binding protein subunit 1 [K12882]
- ncbp2 (108876649): nuclear cap-binding protein subunit 2 [K12883]
- eif4a3 (108882299): eukaryotic initiation factor 4A-III [K13025; EC 5.6.2.7]
- fus (108878172): RNA-binding protein FUS [K13098]
- taf15 (108894793): RNA-binding protein FUS [K13098]
- pnn (108896160): pinin [K13114]
- 108876275: polyadenylate-binding protein 1A [K13126]
- 108889490: embryonic polyadenylate-binding protein isoform X1 [K13126]
- pabpc4 (108898001): LOW QUALITY PROTEIN: polyadenylate-binding protein 4 [K13126]
- 108898133: LOW QUALITY PROTEIN: polyadenylate-binding protein 1-like [K13126]
- srrm1 (108897984): LOW QUALITY PROTEIN: serine/arginine repetitive matrix protein 1 [K13171]
- rngtt (108873496): mRNA-capping enzyme isoform X1 [K13917; EC 2.7.7.50, 3.6.1.74]
- nxf1a (108872558): nuclear RNA export factor 1 isoform X1 [K14284]
- nxt2 (108882777): NTF2-related export protein 2 [K14285]
- pym1 (108890502): partner of Y14 and mago [K14294]
- casc3 (108882395): protein CASC3 [K14323]
- 108887611: histone deacetylase complex subunit SAP18 [K14324]
- 108900598: histone deacetylase complex subunit SAP18 [K14324]
- 108886144: RNA-binding protein with serine-rich domain 1 [K14325]
- 108883653: regulator of nonsense transcripts 1 [K14326; EC 5.6.2.5, 5.6.2.3]
- 108902765: LOW QUALITY PROTEIN: regulator of nonsense transcripts 1 [K14326; EC 5.6.2.5, 5.6.2.3]
- upf2 (108895880): regulator of nonsense transcripts 2 isoform X1 [K14327]
- 108879929: LOW QUALITY PROTEIN: regulator of nonsense transcripts 3B-like [K14328]
- 108895420: regulator of nonsense transcripts 3B [K14328]
- upf3a (108901251): regulator of nonsense transcripts 3A isoform X1 [K14328]
- papolg (108895729): poly(A) polymerase gamma [K14376; EC 2.7.7.19]
- 108898051: poly(A) polymerase type 3 isoform X1 [K14376; EC 2.7.7.19]
- pabpn1l (108887658): embryonic polyadenylate-binding protein 2 [K14396]
- pabpn1 (108898238): polyadenylate-binding protein 2 isoform X1 [K14396]
- nudt21 (108877850): cleavage and polyadenylation specificity factor subunit 5 [K14397]
- 108889657: cleavage and polyadenylation specificity factor subunit 7 [K14398]
- cpsf6 (108894952): cleavage and polyadenylation specificity factor subunit 6 isoform X1 [K14398]
- clp1 (108885554): polyribonucleotide 5'-hydroxyl-kinase Clp1 [K14399; EC 2.7.1.78]
- pcf11 (108891320): LOW QUALITY PROTEIN: pre-mRNA cleavage complex 2 protein Pcf11 [K14400]
- cpsf1 (108900339): LOW QUALITY PROTEIN: cleavage and polyadenylation specificity factor subunit 1 [K14401]
- cpsf2 (108873506): cleavage and polyadenylation specificity factor subunit 2 [K14402]
- 108888139: cleavage and polyadenylation specificity factor subunit 3 [K14403; EC 3.1.27.-]
- cpsf3 (108891568): cleavage and polyadenylation specificity factor subunit 3 [K14403; EC 3.1.27.-]
- cpsf4 (108877605): cleavage and polyadenylation specificity factor subunit 4 [K14404]
- fip1l1a (108879058): pre-mRNA 3'-end-processing factor FIP1 isoform X1 [K14405]
- fip1l1b (108896446): pre-mRNA 3'-end-processing factor FIP1 isoform X1 [K14405]
- cstf1 (108886564): LOW QUALITY PROTEIN: cleavage stimulation factor subunit 1 [K14406]
- cstf2 (108872499): LOW QUALITY PROTEIN: cleavage stimulation factor subunit 2 [K14407]
- cstf3 (108877823): cleavage stimulation factor subunit 3 [K14408]
- smg7 (108884877): nonsense-mediated mRNA decay factor SMG7 isoform X1 [K14409]
- dazap1 (108877443): DAZ-associated protein 1 isoform X1 [K14411]
- msi1b (108878256): RNA-binding protein Musashi homolog 1b isoform X1 [K14411]
- 108893503: RNA-binding protein Musashi homolog 2 isoform X2 [K14411]
- 108899685: RNA-binding protein Musashi homolog 1 [K14411]
- msi2b (108900455): RNA-binding protein Musashi homolog 2 isoform X1 [K14411]
- hbs1l (108896821): HBS1-like protein isoform X1 [K14416]
- 108886515: WD repeat-containing protein 82 isoform X1 [K14962]
- wdr82 (108899165): WD repeat-containing protein 82 [K14962]
- wdr33 (108884919): pre-mRNA 3' end processing protein WDR33 [K15542]
- ssu72 (108886491): RNA polymerase II subunit A C-terminal domain phosphatase SSU72 [K15544; EC 3.1.3.16]
- ddx19b (108884059): LOW QUALITY PROTEIN: ATP-dependent RNA helicase DDX19B [K18655; EC 5.6.2.7]
- ddx19a (108889851): ATP-dependent RNA helicase DDX19A [K18655; EC 5.6.2.7]
- gle1 (108881625): mRNA export factor GLE1 [K18723]
- tardbpa (108876387): TAR DNA binding protein, like [K23600]
- tardbpb (108899245): TAR DNA-binding protein 43 isoform X1 [K23600]
